# Chromatin organisation > post-translational histone modification > histone lysine methylation > JmjC group histone demethylase activities > histone demethylase (PKDM12)

Organism: Oryza sativa Kitaake
Source: MapMan bin assignment (PLAZA 5.0)

Genes assigned to this bin (2):
- OsKitaake09g146600
- OsKitaake08g206901

Identifier: 12.3.3.8.8
Parent bin: Chromatin organisation > post-translational histone modification > histone lysine methylation > JmjC group histone demethylase activities
